Folate transport and metabolism - Entomomonas asaccharolytica
KEGG pathway eaz04981
Organism: Entomomonas asaccharolytica (Prokaryotes > Bacteria > other Gammaproteobacteria > Entomomonas)
Genes are placed on KEGG's reference pathway by orthology. The organism may not use every step.
Class: Organismal Systems > Digestive system

Genes
  JHT90_09330: 5-formyltetrahydrofolate cyclo-ligase [K01934; EC 6.3.3.2]
  JHT90_03545: dihydrofolate reductase [K00287; EC 1.5.1.3]
  JHT90_08845: serine hydroxymethyltransferase [K00600; EC 2.1.2.1]
  JHT90_12990: thymidylate synthase [K00560; EC 2.1.1.45]
  metH (JHT90_08460): methionine synthase [K00548; EC 2.1.1.13]
